LPS core biosynthesis in Xanthomonas albilineans GPE PC73

Class: Bacterial outer membrane biogenesis. Proteins placed by automatic annotation (unreviewed entries).

Member: lipid IVA 3-deoxy-D-manno-octulosonic acid transferase (EC 2.4.99.12). Genes: waaA (XALc_0746, D2UC30)
  lipid IVA (E. coli) + CMP-3-deoxy-beta-D-manno-octulosonate = alpha-Kdo-(2->6)-lipid IVA (E. coli) + CMP + H(+) [RHEA:28066]
Member: 3-deoxy-D-manno-octulosonic acid kinase (EC 2.7.1.166). Genes: kdkA (XALc_0604, D2UBY2)
  an alpha-Kdo-(2->6)-lipid IVA + ATP = a 4-O-phospho-alpha-Kdo-(2->6)-lipid IVA + ADP + H(+) [RHEA:74271]
